A KEGG organism pathway
Organism: Pseudoalteromonas phenolica (Prokaryotes > Bacteria > other Gammaproteobacteria > Pseudoalteromonas)
Projected from a reference pathway through KEGG orthologs, so not all of it need apply to this organism.

Reaction sequence 1:
1. L-Aspartate => 4-Phospho-L-aspartate. ATP + L-Aspartate <=> ADP + 4-Phospho-L-aspartate (R00480, EC 2.7.2.4). Catalysed by aspartate kinase: PP2015_1474, PP2015_3482; bifunctional aspartokinase / homoserine dehydrogenase 1: PP2015_2690; bifunctional aspartokinase / homoserine dehydrogenase 2: PP2015_3005.
2. 4-Phospho-L-aspartate => L-Aspartate 4-semialdehyde. L-Aspartate 4-semialdehyde + Orthophosphate + NADP+ <=> 4-Phospho-L-aspartate + NADPH + H+ (R02291, EC 1.2.1.11). Catalysed by aspartate-semialdehyde dehydrogenase: PP2015_2083, PP2015_4222.
3. L-Aspartate 4-semialdehyde <=> L-Homoserine. L-Homoserine + NAD+ <=> L-Aspartate 4-semialdehyde + NADH + H+ (R01773, EC 1.1.1.3). Catalysed by bifunctional aspartokinase / homoserine dehydrogenase 1: PP2015_2690; bifunctional aspartokinase / homoserine dehydrogenase 2: PP2015_3005. Alternatively: L-Homoserine + NADP+ <=> L-Aspartate 4-semialdehyde + NADPH + H+ (R01775, EC 1.1.1.3). Catalysed by bifunctional aspartokinase / homoserine dehydrogenase 1: PP2015_2690; bifunctional aspartokinase / homoserine dehydrogenase 2: PP2015_3005.
4. L-Homoserine => O-Phospho-L-homoserine. ATP + L-Homoserine <=> ADP + O-Phospho-L-homoserine (R01771, EC 2.7.1.39). Catalysed by homoserine kinase: PP2015_2689.
5. O-Phospho-L-homoserine => L-Threonine. O-Phospho-L-homoserine + H2O <=> L-Threonine + Orthophosphate (R01466, EC 4.2.3.1). Catalysed by threonine synthase: PP2015_2688.

Reaction sequence 2:
1. 3-Phospho-D-glycerate <=> 3-Phosphonooxypyruvate. 3-Phospho-D-glycerate + NAD+ <=> 3-Phosphonooxypyruvate + NADH + H+ (R01513, EC 1.1.1.95). Catalysed by D-3-phosphoglycerate dehydrogenase / 2-oxoglutarate reductase: PP2015_2750.
2. 3-Phosphonooxypyruvate <=> O-Phospho-L-serine. O-Phospho-L-serine + 2-Oxoglutarate <=> 3-Phosphonooxypyruvate + L-Glutamate (R04173, EC 2.6.1.52). Catalysed by phosphoserine aminotransferase: PP2015_1532.
3. O-Phospho-L-serine => L-Serine. O-Phospho-L-serine + H2O <=> L-Serine + Orthophosphate (R00582, EC 3.1.3.3). Catalysed by phosphoserine phosphatase: PP2015_2483.

Reaction sequence 3:
1. Choline => Betaine aldehyde. Choline + Acceptor <=> Betaine aldehyde + Reduced acceptor (R01025, EC 1.1.99.1). Catalysed by choline dehydrogenase: PP2015_1234.
2. Betaine aldehyde => Betaine. Betaine aldehyde + NAD+ + H2O <=> Betaine + NADH + 2 H+ (R02565, EC 1.2.1.8). Catalysed by betaine-aldehyde dehydrogenase: PP2015_1235. Alternatively: Betaine aldehyde + NADP+ + H2O <=> Betaine + NADPH + 2 H+ (R02566, EC 1.2.1.8). Catalysed by betaine-aldehyde dehydrogenase: PP2015_1235.

Reaction sequence 4:
1. Glycine + Lipoylprotein <=> [Protein]-S8-aminomethyldihydrolipoyllysine + CO2 (R03425, EC 1.4.4.2). Catalysed by glycine cleavage system P protein (glycine dehydrogenase): PP2015_599.
2. [Protein]-S8-aminomethyldihydrolipoyllysine + Tetrahydrofolate <=> Dihydrolipoylprotein + 5,10-Methylenetetrahydrofolate + Ammonia (R04125, EC 2.1.2.10). Catalysed by glycine cleavage system T protein (aminomethyltransferase): PP2015_597.
3. Dihydrolipoylprotein => Lipoylprotein. Dihydrolipoylprotein + NAD+ <=> Lipoylprotein + NADH + H+ (R03815, EC 1.8.1.4). Catalysed by dihydrolipoyl dehydrogenase: PP2015_2473.
4. From the substrate of step 2: Glycine + Tetrahydrofolate => Ammonia + 5,10-Methylenetetrahydrofolate. Glycine + Tetrahydrofolate + NAD+ <=> 5,10-Methylenetetrahydrofolate + Ammonia + CO2 + NADH + H+ (R01221, EC 1.4.1.27). Catalysed by glycine cleavage system P protein (glycine dehydrogenase): PP2015_599; dihydrolipoyl dehydrogenase: PP2015_2473; glycine cleavage system T protein (aminomethyltransferase): PP2015_597; glycine cleavage system H protein: PP2015_598.

Further reactions:
  Glycine <=> L-Serine. 5,10-Methylenetetrahydrofolate + Glycine + H2O <=> Tetrahydrofolate + L-Serine (R00945, EC 2.1.2.1). Catalysed by glycine hydroxymethyltransferase: PP2015_2687.
  L-Serine => Pyruvate. L-Serine <=> Pyruvate + Ammonia (R00220, EC 4.3.1.17, 4.3.1.19). Catalysed by L-serine dehydratase: PP2015_1252; threonine dehydratase: PP2015_3131.
  L-Threonine <=> Glycine. L-Threonine <=> Glycine + Acetaldehyde (R00751, EC 4.1.2.48). Catalysed by threonine aldolase: PP2015_2161.
  Glycine <=> L-2-Amino-3-oxobutanoic acid. Acetyl-CoA + Glycine <=> CoA + L-2-Amino-3-oxobutanoic acid (R00371, EC 2.3.1.29). Catalysed by glycine C-acetyltransferase: PP2015_716.
  Glycine <=> L-Allothreonine. L-Allothreonine <=> Glycine + Acetaldehyde (R06171, EC 4.1.2.48). Catalysed by threonine aldolase: PP2015_2161.
  L-Threonine => 2-Oxobutanoate. L-Threonine <=> 2-Oxobutanoate + Ammonia (R00996, EC 4.3.1.19). Catalysed by threonine dehydratase: PP2015_3131.
  L-Threonine => L-2-Amino-3-oxobutanoic acid. L-Threonine + NAD+ <=> L-2-Amino-3-oxobutanoic acid + NADH + H+ (R01465, EC 1.1.1.103). Catalysed by threonine 3-dehydrogenase: PP2015_717.
  L-Serine <=> D-Serine (R00589, EC 5.1.1.10). Catalysed by amino-acid racemase: PP2015_3575.
  L-Serine => Phosphatidylserine. CDP-diacylglycerol + L-Serine <=> CMP + Phosphatidylserine (R01800, EC 2.7.8.8). Catalysed by CDP-diacylglycerol---serine O-phosphatidyltransferase: PP2015_1497.
  L-Serine => L-Tryptophan. L-Serine + Indoleglycerol phosphate <=> L-Tryptophan + D-Glyceraldehyde 3-phosphate + H2O (R02722, EC 4.2.1.20). Catalysed by tryptophan synthase alpha chain: PP2015_1862; tryptophan synthase beta chain: PP2015_1861.
  D-Glycerate <=> Hydroxypyruvate. D-Glycerate + NAD+ <=> Hydroxypyruvate + NADH + H+ (R01388, EC 1.1.1.29, 1.1.1.81). Catalysed by glycerate dehydrogenase: PP2015_2426; glyoxylate/hydroxypyruvate reductase: PP2015_844.
  D-Glycerate <=> Hydroxypyruvate. D-Glycerate + NADP+ <=> Hydroxypyruvate + NADPH + H+ (R01392, EC 1.1.1.79, 1.1.1.81). Catalysed by glyoxylate/hydroxypyruvate reductase: PP2015_844.
  D-Glycerate => 3-Phospho-D-glycerate. ATP + D-Glycerate <=> ADP + 3-Phospho-D-glycerate (R01514, EC 2.7.1.31). Catalysed by D-glycerate 3-kinase: PP2015_1949.
  2-Phospho-D-glycerate <=> 3-Phospho-D-glycerate (R01518, EC 5.4.2.12). Catalysed by 2,3-bisphosphoglycerate-independent phosphoglycerate mutase: PP2015_557.

Compounds on the reference map, across all species:
CO2; Ammonia; Pyruvate; Glycine; Glyoxylate; L-Aspartate; L-Serine; L-Tryptophan; L-Cysteine; Tetrahydrofolate; 2-Oxobutanoate; Choline; 5,10-Methylenetetrahydrofolate; Hydroxypyruvate; L-Threonine; 3-Phospho-D-glycerate; Sarcosine; D-Glycerate; L-Homoserine; Creatine; 5-Aminolevulinate; L-Aspartate 4-semialdehyde; Methylglyoxal; Betaine aldehyde; Guanidinoacetate; 2-Phospho-D-glycerate; Betaine; D-Serine; 1,3-Diaminopropane; O-Phospho-L-serine; N,N-Dimethylglycine; O-Phospho-L-homoserine; [Protein]-S8-aminomethyldihydrolipoyllysine; Aminoacetone; Lipoylprotein; L-Cystathionine; Phosphatidylserine; Dihydrolipoylprotein; 4-Phospho-L-aspartate; (R)-1-Aminopropan-2-ol; 3-Phosphonooxypyruvate; L-2,4-Diaminobutanoate; L-2-Amino-3-oxobutanoic acid; L-Allothreonine; Ectoine; N(gamma)-Acetyldiaminobutyrate; 5-Hydroxyectoine; N(alpha)-Acetyl-L-2,4-diaminobutyrate

The pathway described above: Glycine, serine and threonine metabolism - Pseudoalteromonas phenolica
KEGG pathway pphe00260
Class: Metabolism > Amino acid metabolism

Serine is derived from 3-phospho-D-glycerate, an intermediate of glycolysis, and glycine is derived from serine. Threonine is an essential amino acid, which animals cannot synthesize. In bacteria and plants, threonine is derived from aspartate.

Modules complete in this genome:
  Serine biosynthesis, glycerate-3P => serine (M00020)
  Threonine biosynthesis, aspartate => homoserine => threonine (M00018)
  Betaine biosynthesis, choline => betaine (M00555)
  Glycine cleavage system (M00621)

Related pathways:
  Glycolysis / Gluconeogenesis; Citrate cycle (TCA cycle); Purine metabolism; Alanine, aspartate and glutamate metabolism; Cysteine and methionine metabolism; Valine, leucine and isoleucine biosynthesis; Lysine biosynthesis; Arginine and proline metabolism; Cyanoamino acid metabolism; D-Amino acid metabolism; Glycerophospholipid metabolism; Sphingolipid metabolism; Pyruvate metabolism; Glyoxylate and dicarboxylate metabolism; Propanoate metabolism; Methane metabolism; Porphyrin metabolism; Sulfur metabolism
